Organism: Brucella neotomae 5K33. Proteins placed by automatic annotation (unreviewed entries).

Member: enoyl-[acyl-carrier-protein] reductase (NADH) (EC 1.3.1.9). Genes: BANG_00296 (A0A7U8K7S2), BANG_00738 (A0A7U8K8R2)
  a 2,3-saturated acyl-[ACP] + NAD(+) = a (2E)-enoyl-[ACP] + NADH + H(+) [RHEA:10240]
Member: beta-ketoacyl-[acyl-carrier-protein] synthase III (EC 2.3.1.180). Genes: fabH (BANG_01078, A0A7U8K9G9)
  malonyl-[ACP] + acetyl-CoA + H(+) = 3-oxobutanoyl-[ACP] + CO2 + CoA [RHEA:12080]
Member: 3-hydroxyacyl-[acyl-carrier-protein] dehydratase (EC 4.2.1.59); trans-2-decenoyl-[acyl-carrier-protein] isomerase (EC 5.3.3.14). Genes: fabA (BANG_00298, A0A7U8K803)
  a (3R)-hydroxyacyl-[ACP] = a (2E)-enoyl-[ACP] + H2O [RHEA:13097]
  (3R)-hydroxydecanoyl-[ACP] = (2E)-decenoyl-[ACP] + H2O [RHEA:41860]
  (2E)-decenoyl-[ACP] = (3Z)-decenoyl-[ACP] [RHEA:23568]
Member: 3-oxoacyl-[acyl-carrier-protein] reductase (EC 1.1.1.100). Genes: BANG_00775 (A0A7U8KAC9)
  a (3R)-hydroxyacyl-[ACP] + NADP(+) = a 3-oxoacyl-[ACP] + NADPH + H(+) [RHEA:17397]
Member: beta-ketoacyl-[acyl-carrier-protein] synthase I (EC 2.3.1.41); beta-ketoacyl-[acyl-carrier-protein] synthase II (EC 2.3.1.179). Genes: BANG_00778 (A0A7U8K8Y2)
  a fatty acyl-[ACP] + malonyl-[ACP] + H(+) = a 3-oxoacyl-[ACP] + holo-[ACP] + CO2 [RHEA:22836]
  (9Z)-hexadecenoyl-[ACP] + malonyl-[ACP] + H(+) = 3-oxo-(11Z)-octadecenoyl-[ACP] + holo-[ACP] + CO2 [RHEA:55040]
Other members. Genes: acpP (BANG_00776, A0A7U8K8M0), BANG_01200 (A0A7U8K9E2)

Pathway: fatty acid biosynthesis (lipid metabolism) in Brucella neotomae 5K33.
